Pathway: Chloroalkane and chloroalkene degradation - Terrirhizobium terrae
KEGG pathway asit00625
Organism: Terrirhizobium terrae (Prokaryotes > Bacteria > Alphaproteobacteria > Terrirhizobium)
Projected from a reference pathway through KEGG orthologs, so not all of it need apply to this organism.
Class: Metabolism > Xenobiotics biodegradation and metabolism

Reactions
- Chloroacetaldehyde => Chloroacetic acid. Chloroacetaldehyde + NAD+ + H2O <=> Chloroacetic acid + NADH + H+ (R05286, EC 1.2.1.3). Catalysed by aldehyde dehydrogenase (NAD+): N7E02_08745.
- Chloroacetic acid => Glycolate. Chloroacetic acid + H2O <=> Glycolate + Hydrochloric acid (R05287, EC 3.8.1.2). Catalysed by 2-haloacid dehalogenase: N7E02_07285.
- trans-3-Chloroallyl aldehyde => trans-3-Chloroacrylic acid. trans-3-Chloroallyl aldehyde + H2O <=> trans-3-Chloroacrylic acid + 2 H+ (R05237, EC 1.2.1.3). Catalysed by aldehyde dehydrogenase (NAD+): N7E02_08745.
- cis-3-Chloroallyl aldehyde => cis-3-Chloroacrylic acid. cis-3-Chloroallyl aldehyde + H2O <=> cis-3-Chloroacrylic acid + 2 H+ (R05238, EC 1.2.1.3). Catalysed by aldehyde dehydrogenase (NAD+): N7E02_08745.
